Heme O biosynthesis in Jeotgalicoccus meleagridis

Class: Porphyrin-containing compound metabolism. Proteins placed by automatic annotation (unreviewed entries).

Sub-pathway: heme O from protoheme
Step 1 of 1: heme o synthase (EC 2.5.1.141). Genes: ctaB2_2 (JEODO184_01850, A0A6V7RNQ6), ctaB2_1 (JEODO184_01679, A0A6V7RPB1)
  heme b + (2E,6E)-farnesyl diphosphate + H2O = Fe(II)-heme o + diphosphate [RHEA:28070]
